Pathway: Biotin metabolism - Ustilaginoidea virens
KEGG pathway uvi00780
Organism: Ustilaginoidea virens (Eukaryotes > Fungi > Ascomycetes > Sordariomycetes)
Projected from a reference pathway through KEGG orthologs, so not all of it need apply to this organism.
Only part of this genome's gene assignments is listed here.
Class: Metabolism > Metabolism of cofactors and vitamins

[Biotin biosynthesis, pimeloyl-ACP/CoA => biotin (module M00123, complete in this genome)]
Step 1: Pimeloyl-[acyl-carrier protein] => 8-Amino-7-oxononanoate. Pimeloyl-[acyl-carrier protein] + L-Alanine <=> 8-Amino-7-oxononanoate + Acyl-carrier protein + CO2 (R10124, EC 2.3.1.47). Catalysed by 8-amino-7-oxononanoate synthase: UV8b_00536 (66061314).
Step 2: New starting compound: Pimeloyl-CoA => 8-Amino-7-oxononanoate. Pimeloyl-CoA + L-Alanine <=> 8-Amino-7-oxononanoate + CoA + CO2 (R03210, EC 2.3.1.47). Catalysed by 8-amino-7-oxononanoate synthase: UV8b_00536.
Step 3: 8-Amino-7-oxononanoate => 7,8-Diaminononanoate. S-Adenosyl-L-methionine + 8-Amino-7-oxononanoate <=> S-Adenosyl-4-methylthio-2-oxobutanoate + 7,8-Diaminononanoate (R03231, EC 2.6.1.62). Catalysed by bifunctional dethiobiotin synthetase / spermidine---8-amino-7-oxononanoate transaminase: UV8b_00537 (66061315).
Step 4: 7,8-Diaminononanoate => Dethiobiotin. ATP + 7,8-Diaminononanoate + CO2 <=> ADP + Orthophosphate + Dethiobiotin (R03182, EC 6.3.3.3). Catalysed by bifunctional dethiobiotin synthetase / spermidine---8-amino-7-oxononanoate transaminase: UV8b_00537.
Step 5: Dethiobiotin => Biotin. Dethiobiotin + Sulfur donor + 2 S-Adenosyl-L-methionine + 2 e- + 2 H+ <=> Biotin + 2 L-Methionine + 2 5'-Deoxyadenosine (R01078, EC 2.8.1.6). Catalysed by biotin synthase: UV8b_00535 (66061313).

[Further reactions]
  Malonyl-[acp] methyl ester => 3-Ketoglutaryl-[acp] methyl ester. Malonyl-[acp] methyl ester + Malonyl-[acyl-carrier protein] <=> 3-Ketoglutaryl-[acp] methyl ester + CO2 + Acyl-carrier protein (R10115, EC 2.3.1.179). Catalysed by 3-oxoacyl-[acyl-carrier-protein] synthase II: UV8b_02903 (66063681).
  Glutaryl-[acp] methyl ester => 3-Ketopimeloyl-[acp] methyl ester. Glutaryl-[acp] methyl ester + Malonyl-[acyl-carrier protein] <=> 3-Ketopimeloyl-[acp] methyl ester + CO2 + Acyl-carrier protein (R10119, EC 2.3.1.179). Catalysed by 3-oxoacyl-[acyl-carrier-protein] synthase II: UV8b_02903.
  8-Amino-7-(carboxyamino)nonanoate => Dethiobiotin. 8-Amino-7-(carboxyamino)nonanoate + ATP <=> Dethiobiotin + ADP + Orthophosphate (R12934, EC 6.3.3.3). Catalysed by bifunctional dethiobiotin synthetase / spermidine---8-amino-7-oxononanoate transaminase: UV8b_00537.
  8-Amino-7-oxononanoate => 7,8-Diaminononanoate. Spermidine + 8-Amino-7-oxononanoate <=> N-(3-Aminopropyl)-4-aminobutanal + 7,8-Diaminononanoate (R13517, EC 2.6.1.127). Catalysed by bifunctional dethiobiotin synthetase / spermidine---8-amino-7-oxononanoate transaminase: UV8b_00537.
  Biotin => Biotinyl-5'-AMP. ATP + Biotin <=> Diphosphate + Biotinyl-5'-AMP (R01074, EC 6.3.4.10, 6.3.4.11, 6.3.4.15, 6.3.4.9). Catalysed by biotin---protein ligase: UV8b_00789 (66061567).
  Biotinyl-5'-AMP => Holo-[carboxylase]. Biotinyl-5'-AMP + Apo-[carboxylase] <=> AMP + Holo-[carboxylase] (R05145, EC 6.3.4.10, 6.3.4.11, 6.3.4.15, 6.3.4.9). Catalysed by biotin---protein ligase: UV8b_00789.

[Modules complete in this genome]
  Biotin biosynthesis, pimeloyl-ACP/CoA => biotin (M00123)
